XMP biosynthesis via salvage pathway in Velazquezella soli

Class: Purine metabolism. Proteins placed by automatic annotation (unreviewed entries).

Sub-pathway: XMP from xanthine
Step 1 of 1: xanthine phosphoribosyltransferase (EC 2.4.2.22); hypoxanthine phosphoribosyltransferase (EC 2.4.2.8). Genes: gpt (F4695_003044, A0A7X0JL73)
  XMP + diphosphate = xanthine + 5-phospho-alpha-D-ribose 1-diphosphate [RHEA:10800]
  GMP + diphosphate = guanine + 5-phospho-alpha-D-ribose 1-diphosphate [RHEA:25424]
  IMP + diphosphate = hypoxanthine + 5-phospho-alpha-D-ribose 1-diphosphate [RHEA:17973]
